# Glyoxylate and dicarboxylate metabolism - Xanthomonas campestris pv. campestris ATCC 33913
KEGG pathway xcc00630
Organism: Xanthomonas campestris pv. campestris ATCC 33913 (Prokaryotes > Bacteria > other Gammaproteobacteria > Xanthomonas)
Derived from the reference map by orthology, which does not show that the pathway is active here.
Class: Metabolism > Carbohydrate metabolism

## Glyoxylate cycle (module M00012, complete in this genome)
1. Acetyl-CoA + Oxaloacetate <=> Citrate. Citrate + CoA <=> Acetyl-CoA + H2O + Oxaloacetate (R00351, EC 2.3.3.1, 2.3.3.5). Catalysed by citrate synthase: gltA (XCC3235); 2-methylcitrate synthase: prpC (XCC1032).
2. Citrate <=> cis-Aconitate. Citrate <=> cis-Aconitate + H2O (R01325, EC 4.2.1.3). Catalysed by aconitate hydratase: rpfA (XCC1860); aconitate hydratase 2 / 2-methylisocitrate dehydratase: acnB (XCC1863).
3. cis-Aconitate <=> Isocitrate. Isocitrate <=> cis-Aconitate + H2O (R01900, EC 4.2.1.3). Catalysed by aconitate hydratase: rpfA; aconitate hydratase 2 / 2-methylisocitrate dehydratase: acnB.
4. Isocitrate => Glyoxylate. Isocitrate <=> Succinate + Glyoxylate (R00479, EC 4.1.3.1). Catalysed by isocitrate/methylisocitrate lyase: aceA (XCC0238).
5. Acetyl-CoA + Glyoxylate <=> (S)-Malate. (S)-Malate + CoA <=> Acetyl-CoA + H2O + Glyoxylate (R00472, EC 2.3.3.9). Catalysed by malate synthase: mls (XCC0237).
6. (S)-Malate <=> Oxaloacetate. (S)-Malate + NAD+ <=> Oxaloacetate + NADH + H+ (R00342, EC 1.1.1.37). Catalysed by malate dehydrogenase: mdh (XCC0928).

## Further reactions
  Acetyl-CoA => Acetoacetyl-CoA. 2 Acetyl-CoA <=> CoA + Acetoacetyl-CoA (R00238, EC 2.3.1.9). Catalysed by acetyl-CoA C-acetyltransferase: yfcY (XCC0194), atoB (XCC1297).
  Acetoacetyl-CoA => (R)-3-Hydroxybutanoyl-CoA. (R)-3-Hydroxybutanoyl-CoA + NADP+ <=> Acetoacetyl-CoA + NADPH + H+ (R01977, EC 1.1.1.36). Catalysed by acetoacetyl-CoA reductase: phbB (XCC2294), phbB (XCC3355).
  2-Phosphoglycolate => Glycolate. 2-Phosphoglycolate + H2O <=> Glycolate + Orthophosphate (R01334, EC 3.1.3.18). Catalysed by phosphoglycolate phosphatase: gph (XCC0584), idgB (XCC3187), virP (XCC3618).
  Hydrogen peroxide => Oxygen. 2 Hydrogen peroxide <=> Oxygen + 2 H2O (R00009, EC 1.11.1.6). Catalysed by catalase: katE (XCC1109), srpA (XCC3905), catB (XCC3949).
  Glyoxylate + L-Glutamate => 2-Oxoglutarate + Glycine. Glycine + 2-Oxoglutarate <=> Glyoxylate + L-Glutamate (R00372, EC 2.6.1.-). Catalysed by 2-aminoadipate transaminase: avtA (XCC1838).
  Glyoxylate => Glycine. L-Alanine + Glyoxylate <=> Pyruvate + Glycine (R00369, EC 2.6.1.-). Catalysed by 2-aminoadipate transaminase: avtA.
  Glycine => L-Serine. 5,10-Methylenetetrahydrofolate + Glycine + H2O <=> Tetrahydrofolate + L-Serine (R00945, EC 2.1.2.1). Catalysed by glycine hydroxymethyltransferase: glyA (XCC0690).
  Hydroxypyruvate => D-Glycerate. D-Glycerate + NAD+ <=> Hydroxypyruvate + NADH + H+ (R01388, EC 1.1.1.81). Catalysed by glyoxylate/hydroxypyruvate/2-ketogluconate reductase: XCC2550.
  Hydroxypyruvate => D-Glycerate. D-Glycerate + NADP+ <=> Hydroxypyruvate + NADPH + H+ (R01392, EC 1.1.1.79, 1.1.1.81). Catalysed by glyoxylate/hydroxypyruvate/2-ketogluconate reductase: XCC2550.
  Glycine => Ammonia. Glycine + Tetrahydrofolate + NAD+ <=> 5,10-Methylenetetrahydrofolate + Ammonia + CO2 + NADH + H+ (R01221, EC 1.4.1.27). Catalysed by glycine cleavage system P protein (glycine dehydrogenase): gcvP (XCC1112); dihydrolipoyl dehydrogenase: lpdA (XCC0544), ldp (XCC1485); glycine cleavage system T protein (aminomethyltransferase): gcvT (XCC2877); glycine cleavage system H protein: gcvH (XCC2876).
  Formate <=> CO2. Formate + NAD+ <=> H+ + CO2 + NADH (R00519, EC 1.17.1.9). Catalysed by formate dehydrogenase major subunit: XCC2664.
  Glycolate <=> Glyoxylate. Glycolate + NADP+ <=> Glyoxylate + NADPH + H+ (R00465, EC 1.1.1.79). Catalysed by glyoxylate/hydroxypyruvate/2-ketogluconate reductase: XCC2550.
  L-Glutamate => L-Glutamine. ATP + L-Glutamate + Ammonia <=> ADP + Orthophosphate + L-Glutamine (R00253, EC 6.3.1.2). Catalysed by glutamine synthetase: glnA (XCC0185), glnA (XCC2346), glnA (XCC2348).
  D-Glycerate => 2-Phospho-D-glycerate. D-Glycerate + ATP <=> 2-Phospho-D-glycerate + ADP (R08572, EC 2.7.1.165). Catalysed by glycerate 2-kinase: glxK (XCC4226).
  Acetate => Acetyl-CoA. ATP + Acetate + CoA <=> AMP + Diphosphate + Acetyl-CoA (R00235, EC 6.2.1.1). Catalysed by acetyl-CoA synthetase: acs (XCC4060).
  4-Hydroxy-2-oxoglutarate <=> Pyruvate + Glyoxylate (R00470, EC 4.1.3.42). Catalysed by 2-dehydro-3-deoxyphosphogluconate aldolase / (4S)-4-hydroxy-2-oxoglutarate aldolase: eda (XCC2140).
  N-Formylderivatives => Formate. N-Formyl-L-glutamate + H2O <=> Formate + L-Glutamate (R00525, EC 3.5.1.68). Catalysed by N-formylglutamate deformylase: hutG (XCC1578).
  N-Formylderivatives => Formate. 10-Formyltetrahydrofolate + H2O <=> Formate + Tetrahydrofolate (R00944, EC 3.5.1.10). Catalysed by formyltetrahydrofolate deformylase: purU (XCC0310).

## Compounds on the reference map, across all species
Oxygen; CO2; Ammonia; Pyruvate; Acetyl-CoA; L-Glutamate; 2-Oxoglutarate; Hydrogen peroxide; Acetate; Oxaloacetate; Glycine; Succinate; Glyoxylate; Formate; L-Glutamine; L-Serine; Succinyl-CoA; Propanoyl-CoA; Glycerone phosphate; Butanoyl-CoA; (S)-Malate; Citrate; Glycolate; Hydroxypyruvate; 3-Phospho-D-glycerate; Oxalate; D-Glycerate; Glycolaldehyde; Isocitrate; Oxalyl-CoA; Acetoacetyl-CoA; cis-Aconitate; meso-Tartaric acid; 2-Phospho-D-glycerate; (S)-Methylmalonyl-CoA; Formyl-CoA; Crotonoyl-CoA; Pentanoyl-CoA; (R,R)-Tartaric acid; Dihydroxyfumarate; 2-Phosphoglycolate; 4-Hydroxy-2-oxoglutarate; 2-Hydroxy-3-oxopropanoate; D-Ribulose 1,5-bisphosphate; (R)-Methylmalonyl-CoA; Ethylene glycol; Mesaconate; 3-Ethylmalate; 3-Oxalomalate; 3-Propylmalate; Formyl phosphate; 2-Hydroxy-3-oxoadipate; 2-Hydroxy-3-oxosuccinate; trans-2,3-Epoxysuccinate; (R)-3-Hydroxybutanoyl-CoA; L-threo-3-Methylaspartate; L-Malyl-CoA; L-erythro-3-Methylmalyl-CoA; 2-Methylfumaryl-CoA; N-Formylderivatives; (2S)-Ethylmalonyl-CoA; (2S)-Methylsuccinyl-CoA; (2R)-Ethylmalonyl-CoA; D-Ribulose 1-phosphate

## Modules complete in this genome
  Glyoxylate cycle (M00012)
  Glycine cleavage system (M00621)

## Related pathways
  Glycolysis / Gluconeogenesis; Citrate cycle (TCA cycle); Pentose phosphate pathway; Ascorbate and aldarate metabolism; Fatty acid degradation; Purine metabolism; Alanine, aspartate and glutamate metabolism; Glycine, serine and threonine metabolism; Pyruvate metabolism; Carbon fixation by Calvin cycle; Vitamin B6 metabolism; Nitrogen metabolism
